One subsystem of Gut microbiome atlas model msp_0926, a genome-scale metabolic model of unclassified Dialister (metagenomic species pangenome msp_0926): 3 reactions.
The model file names no subsystems; reactions are grouped by the subsystem or pathway that their identifiers have in BiGG, VMH, KEGG or MetaCyc, so a group may be only a fragment of its pathway.

- NADH + Glyoxalate + H+ → NAD + Glycolate in the cytosol. Glycolate:NAD+ oxidoreductase (EC 1.1.1.26, 1.1.1.29), no gene assigned.
- O2 + D-Ribulose 1,5-bisphosphate → 2 H+ + 3-Phosphoglycerate + 2-Phosphoglycolate in the cytosol. D-Ribulose 1,5-bisphosphate carboxy-lyase (dimerizing) (EC 4.1.1.39), no gene assigned.
- H2O + 2-Phosphoglycolate → Phosphate + H+ + Glycolate in the cytosol. 2-Phosphoglycolate phosphohydrolase (EC 3.1.3.18), no gene assigned.

Subsystem: Glyoxylate and dicarboxylate metabolism